Ribosome 50S subunit in Halapricum salinum CBA1105

Genome GCF_004799665.1 (Euryarchaeota); 18 of 33 orthologous groups present.

- RplA, Ribosomal protein L1 (COG0081): DV733_RS02550 (WP_049993626.1, 212 aa)
- RplB, Ribosomal protein L2 (COG0090): DV733_RS00130 (WP_049993174.1, 240 aa)
- RplC, Ribosomal protein L3 (COG0087): DV733_RS00145 (WP_049993177.1, 336 aa)
- RplD, Ribosomal protein L4 (COG0088): DV733_RS00140 (WP_049993176.1, 247 aa)
- RplE, Ribosomal protein L5 (COG0094): DV733_RS00080 (WP_049993164.1, 176 aa)
- RplF, Ribosomal protein L6P/L9E (COG0097): DV733_RS00065 (WP_049993161.1, 178 aa)
- RplJ, Ribosomal protein L10 (COG0244): DV733_RS02555 (WP_049993627.1, 349 aa)
- RplK, Ribosomal protein L11 (COG0080): DV733_RS02545 (WP_049993624.1, 162 aa)
- RplM, Ribosomal protein L13 (COG0102): DV733_RS12510 (WP_049994388.1, 145 aa)
- RplN, Ribosomal protein L14 (COG0093): DV733_RS00095 (WP_049993167.1, 132 aa)
- RplO, Ribosomal protein L15 (COG0200): DV733_RS00035 (WP_049993155.1, 161 aa)
- RplP, Ribosomal protein L16/L10AE (COG0197): DV733_RS01895 (WP_049993494.1, 176 aa)
- RplR, Ribosomal protein L18 (COG0256): DV733_RS00050 (WP_049993158.1, 187 aa)
- RplV, Ribosomal protein L22 (COG0091): DV733_RS00120 (WP_049993172.1, 153 aa)
- RplW, Ribosomal protein L23 (COG0089): DV733_RS00135 (WP_049993175.1, 86 aa)
- RplX, Ribosomal protein L24 (COG0198): DV733_RS00090 (WP_049993166.1, 120 aa)
- RpmC, Ribosomal protein L29 (COG0255): DV733_RS00110 (WP_049993170.1, 73 aa)
- RpmD, Ribosomal protein L30/L7E (COG1841): DV733_RS00040 (WP_049993156.1, 155 aa)
Not found in this genome: RplI (COG0359), RplL (COG0222), RplQ (COG0203), RplS (COG0335), RplT (COG0292), RplU (COG0261), RplY (COG1825), RpmA (COG0211), RpmB (COG0227), RpmE (COG0254), RpmF (COG0333), RpmG (COG0267), RpmH (COG0230), RpmI (COG0291), RpmJ (COG0257)
